L-histidine biosynthesis in Claviceps africana

Class: Amino-acid biosynthesis. Proteins placed by automatic annotation (unreviewed entries).

Sub-pathway: L-histidine from 5-phospho-alpha-D-ribose 1-diphosphate
Step 1 of 9: ATP phosphoribosyltransferase (EC 2.4.2.17). Genes: E4U42_006463 (A0A8K0JBV0)
  1-(5-phospho-beta-D-ribosyl)-ATP + diphosphate = 5-phospho-alpha-D-ribose 1-diphosphate + ATP [RHEA:18473]
Step 3 of 9: phosphoribosyl-AMP cyclohydrolase (EC 3.5.4.19); phosphoribosyl-ATP diphosphatase (EC 3.6.1.31); histidinol dehydrogenase (EC 1.1.1.23). Genes: HIS3 (E4U42_006576, A0A8K0J340)
  1-(5-phospho-beta-D-ribosyl)-5'-AMP + H2O = 1-(5-phospho-beta-D-ribosyl)-5-[(5-phospho-beta-D-ribosylamino)methylideneamino]imidazole-4-carboxamide [RHEA:20049]
  1-(5-phospho-beta-D-ribosyl)-ATP + H2O = 1-(5-phospho-beta-D-ribosyl)-5'-AMP + diphosphate + H(+) [RHEA:22828]
  L-histidinol + 2 NAD(+) + H2O = L-histidine + 2 NADH + 3 H(+) [RHEA:20641]
Step 4 of 9: 1-(5-phosphoribosyl)-5-[(5-phosphoribosylamino)methylideneamino]imidazole-4-carboxamide isomerase (EC 5.3.1.16). Genes: HIS7 (E4U42_004452, A0A8K0J545)
  1-(5-phospho-beta-D-ribosyl)-5-[(5-phospho-beta-D-ribosylamino)methylideneamino]imidazole-4-carboxamide = 5-[(5-phospho-1-deoxy-D-ribulos-1-ylimino)methylamino]-1-(5-phospho-beta-D-ribosyl)imidazole-4-carboxamide [RHEA:15469]
Step 5 of 9: imidazole glycerol-phosphate synthase (EC 4.3.2.10); glutaminase (EC 3.5.1.2). Genes: E4U42_007496 (A0A8K0JBB7)
  5-[(5-phospho-1-deoxy-D-ribulos-1-ylimino)methylamino]-1-(5-phospho-beta-D-ribosyl)imidazole-4-carboxamide + L-glutamine = D-erythro-1-(imidazol-4-yl)glycerol 3-phosphate + 5-amino-1-(5-phospho-beta-D-ribosyl)imidazole-4-carboxamide + L-glutamate + H(+) [RHEA:24793]
  L-glutamine + H2O = L-glutamate + NH4(+) [RHEA:15889]
Step 6 of 9: imidazoleglycerol-phosphate dehydratase (EC 4.2.1.19). Genes: E4U42_002360 (A0A8K0JAR8)
  D-erythro-1-(imidazol-4-yl)glycerol 3-phosphate = 3-(imidazol-4-yl)-2-oxopropyl phosphate + H2O [RHEA:11040]
Step 8 of 9: histidinol-phosphatase (EC 3.1.3.15). Genes: E4U42_006691 (A0A8K0J424), E4U42_007618 (A0A8K0J6J9)
  L-histidinol phosphate + H2O = L-histidinol + phosphate [RHEA:14465]
